# Riboflavin metabolism - Phaeobacter porticola
KEGG pathway php00740
Organism: Phaeobacter porticola (Prokaryotes > Bacteria > Alphaproteobacteria > Phaeobacter)
Projected from a reference pathway through KEGG orthologs, so not all of it need apply to this organism.
Class: Metabolism > Metabolism of cofactors and vitamins

[Riboflavin biosynthesis, plants and bacteria, GTP => riboflavin/FMN/FAD (module M00125, partly present)]
Step 1: GTP => 2,5-Diamino-6-(5-phospho-D-ribosylamino)pyrimidin-4(3H)-one. GTP + 4 H2O <=> Formate + 2,5-Diamino-6-(5-phospho-D-ribosylamino)pyrimidin-4(3H)-one + 2 Orthophosphate (R00425, EC 3.5.4.25). Catalysed by GTP cyclohydrolase II: PhaeoP97_03244; 3,4-dihydroxy 2-butanone 4-phosphate synthase / GTP cyclohydrolase II: ribB (PhaeoP97_00858).
Step 2: 2,5-Diamino-6-(5-phospho-D-ribosylamino)pyrimidin-4(3H)-one => 5-Amino-6-(5'-phosphoribosylamino)uracil. 2,5-Diamino-6-(5-phospho-D-ribosylamino)pyrimidin-4(3H)-one + H2O <=> 5-Amino-6-(5'-phosphoribosylamino)uracil + Ammonia (R03459, EC 3.5.4.26). Catalysed by diaminohydroxyphosphoribosylaminopyrimidine deaminase / 5-amino-6-(5-phosphoribosylamino)uracil reductase: ribD (PhaeoP97_00852).
Step 3: 5-Amino-6-(5'-phosphoribosylamino)uracil => 5-Amino-6-(5'-phospho-D-ribitylamino)uracil. 5-Amino-6-(5'-phospho-D-ribitylamino)uracil + NADP+ <=> 5-Amino-6-(5'-phosphoribosylamino)uracil + NADPH + H+ (R03458, EC 1.1.1.193). Catalysed by diaminohydroxyphosphoribosylaminopyrimidine deaminase / 5-amino-6-(5-phosphoribosylamino)uracil reductase: ribD.
Step 4: 5-Amino-6-(5'-phospho-D-ribitylamino)uracil => 5-Amino-6-(1-D-ribitylamino)uracil. Reaction R07280. No gene is listed for this step.
Step 5: New starting compound: D-Ribulose 5-phosphate => L-3,4-Dihydroxybutan-2-one 4-phosphate. D-Ribulose 5-phosphate <=> L-3,4-Dihydroxybutan-2-one 4-phosphate + Formate (R07281, EC 4.1.99.12). Catalysed by 3,4-dihydroxy 2-butanone 4-phosphate synthase / GTP cyclohydrolase II: ribB.
Step 6: 5-Amino-6-(1-D-ribitylamino)uracil + L-3,4-Dihydroxybutan-2-one 4-phosphate => 6,7-Dimethyl-8-(D-ribityl)lumazine. 5-Amino-6-(1-D-ribitylamino)uracil + L-3,4-Dihydroxybutan-2-one 4-phosphate <=> 6,7-Dimethyl-8-(D-ribityl)lumazine + 2 H2O + Orthophosphate (R04457, EC 2.5.1.78). Catalysed by 6,7-dimethyl-8-ribityllumazine synthase: ribH1 (PhaeoP97_00859), ribH2 (PhaeoP97_03302).
Step 7: 6,7-Dimethyl-8-(D-ribityl)lumazine => Riboflavin. 2 6,7-Dimethyl-8-(D-ribityl)lumazine <=> Riboflavin + 5-Amino-6-(1-D-ribitylamino)uracil (R00066, EC 2.5.1.9). Catalysed by riboflavin synthase: ribE (PhaeoP97_00856).
Step 8: Riboflavin => FMN. ATP + Riboflavin <=> ADP + FMN (R00549, EC 2.7.1.26). Catalysed by riboflavin kinase / FMN adenylyltransferase: ribF (PhaeoP97_02369).
Step 9: FMN => FAD. ATP + FMN <=> Diphosphate + FAD (R00161, EC 2.7.7.2). Catalysed by riboflavin kinase / FMN adenylyltransferase: ribF.

[Further reactions]
* FMN => Reduced FMN. Reduced FMN + NAD+ <=> FMN + NADH + H+ (R05705, EC 1.5.1.36, 1.5.1.42). Catalysed by flavin-dependent trigonelline monooxygenase, reductase component: PhaeoP97_01840; sulfoquinovose monooxygenase component: PhaeoP97_01290.
* Reduced FMN => Dimethylbenzimidazole. Reduced FMN + Oxygen <=> Dimethylbenzimidazole + D-Erythrose 4-phosphate + H2O (R09083, EC 1.13.11.79). Catalysed by 5,6-dimethylbenzimidazole synthase: PhaeoP97_00284.
* FAD => FADH2. FADH2 + NAD+ <=> FAD + NADH + H+ (R09748, EC 1.5.1.36). Catalysed by flavin-dependent trigonelline monooxygenase, reductase component: PhaeoP97_01840.
* Dimethylallyl diphosphate => Dimethylallyl phosphate. Dimethylallyl diphosphate + H2O <=> Dimethylallyl phosphate + Orthophosphate (R12896, EC 3.6.1.-). Catalysed by ADP-ribose diphosphatase: PhaeoP97_01391.
